Thiamine metabolism in Cupriavidus metallidurans CH34
Subsystem of AGORA2 Cupriavidus metallidurans CH34, a genome-scale metabolic model of Cupriavidus metallidurans CH34, version 2.01. It holds 11 reactions and 12 genes.

1. 4-amino-5-hydroxymethyl-2-methylpyrimidine synthetase (AHMMPS)
   5-amino-1-(5-phospho-D-ribosyl)imidazole + H2O -> 4-Amino-5-hydroxymethyl-2-methylpyrimidine + glycolaldehyde + 0.5 O2 + phosphate  (cytosol)
   Genes: RMET_RS00825

2. hydroxymethylpyrimidine kinase (ATP) (HMPK1), EC 2.7.1.49
   4-Amino-5-hydroxymethyl-2-methylpyrimidine + ATP -> 4-Amino-2-methyl-5-phosphomethylpyrimidine + ADP + H+  (cytosol)
   Genes: RMET_RS00860

3. phosphomethylpyrimidine kinase (PMPK), EC 2.7.4.7
   4-Amino-2-methyl-5-phosphomethylpyrimidine + ATP -> 2-Methyl-4-amino-5-hydroxymethylpyrimidine diphosphate + ADP  (cytosol)
   Genes: 266264.4.574_18.peg

4. thiamine-phosphate diphosphorylase (TMPPP), EC 2.5.1.3
   2-Methyl-4-amino-5-hydroxymethylpyrimidine diphosphate + 4-Methyl-5-(2-phosphoethyl)-thiazole + H+ -> Diphosphate + Thiamin monophosphate  (cytosol)
   Genes: RMET_RS00845

5. thiamine-phosphate kinase (TMPK), EC 2.7.4.16
   ATP + Thiamin monophosphate -> ADP + Thiamine diphosphate  (cytosol)
   Genes: RMET_RS15270

6. Thiamine-phosphate diphosphorylase (TMPPP_1)
   2-Methyl-4-amino-5-hydroxymethylpyrimidine diphosphate + 4-Methyl-5-[2-(phosphonooxy)ethyl]-1,3-thiazole-2-carboxylate + 2 H+ <-> CO2 + Diphosphate + Thiamin monophosphate  (cytosol)
   Genes: 266264.4.571_5.peg

7. 4-amino-2-methyl-5-phosphomethylpyrimidine synthetase (AMPMS2)
   5-amino-1-(5-phospho-D-ribosyl)imidazole + H2O + NAD+ -> 4-Amino-2-methyl-5-phosphomethylpyrimidine + 2 Formate + 3 H+ + NADH  (cytosol)

8. Glycine oxidase (GLYO), EC 1.4.3.19
   Glycine + O2 -> Hydrogen peroxide + Iminoglycine  (cytosol)
   Genes: 266264.4.568.peg

9. Thiazole synthase (DXYTST)
   1-deoxy-D-xylulose 5-phosphate + Iminoglycine + Thiocarboxy-[ThiS protein] <-> 2-[(2R,5Z)-2-Carboxy-4-methylthiazol-5(2H)-ylidene]ethyl phosphate + 2 H2O + H+ + [ThiS protein]  (cytosol)
   Genes: 266264.4.570.peg

10. Glycine oxidase (GLYO1), EC 1.4.3.19, 1.4.3.3
   Glycine + H2O + O2 -> glyoxylate + Hydrogen peroxide + Ammonium  (cytosol)
   Genes: RMET_RS00830

11. thiazole phosphate synthesis (THZPSN)
   ATP + L-cysteine + 1-deoxy-D-xylulose 5-phosphate + L-tyrosine -> 4-Hydroxy-benzyl alcohol + 4-Methyl-5-(2-phosphoethyl)-thiazole + L-alanine + AMP + CO2 + H2O + H+ + Diphosphate  (cytosol)
   Genes: RMET_RS00835 and unknown genes and RMET_RS00840 and RMET_RS26755

Genes: RMET_RS00825, 266264.4.570.peg, 266264.4.568.peg, RMET_RS00830, RMET_RS00860, 266264.4.574_18.peg, RMET_RS00835, RMET_RS00840, RMET_RS26755, RMET_RS15270, RMET_RS00845, 266264.4.571_5.peg